Tetrahydrofolate biosynthesis I

Organism: Avena sativa
Source: Plant Reactome R-ASA-1119265; GO: tetrahydrofolate biosynthetic process (GO:0046654)

Inferred computationally, by protein orthology, from the curated rice pathway; names of forms and residue numbers follow that pathway's proteins.

Part of: Cofactor biosyntheses

Steps, following the curated links (steps without a link are placed after those that make their inputs):

Step 1: dihydroneopterin aldolase
dihydroneopterin => glycolaldehyde + 6-hydroxymethyl-dihydropterin
Takes place in: cytosol
Catalysed by: Homologues of dihydroneopterin aldolase (LOC_OS08G44210.1), dihydroneopterin aldolase activity (EC 4.1.2.25)
Where:
  dihydroneopterin = 7,8-dihydroneopterin
  Homologues of dihydroneopterin aldolase (LOC_OS08G44210.1) = any of AVESA.00001b.r3.7Ag0000891, AVESA.00001b.r3.7Dg0000797
Next: step 2

Step 2: 2-amino-4-hydroxy-6-hydroxymethyldihydropteridine pyrophosphokinase
6-hydroxymethyl-dihydropterin + ATP => 2-amino-4-hydroxy-6-hydroxymethyl-7,8-dihydropteridine diphosphate + AMP
Takes place in: cytosol
Catalysed by: 2-amino-4-hydroxy-6-hydroxymethyldihydropteridine diphosphokinase, 2-amino-4-hydroxy-6-hydroxymethyldihydropteridine diphosphokinase activity (EC 2.7.6.3)
Where:
  2-amino-4-hydroxy-6-hydroxymethyl-7,8-dihydropteridine diphosphate = (2-amino-4-hydroxy-7,8-dihydropteridin-6-yl)methyl trihydrogen diphosphate
  2-amino-4-hydroxy-6-hydroxymethyldihydropteridine diphosphokinase = any of Homologues of folic acid synthesis protein (LOC_OS07G42632.1), Homologues of OsFBX395 - F-box domain containing protein (LOC_OS11G03680.1)
  Homologues of folic acid synthesis protein (LOC_OS07G42632.1) = any of AVESA.00001b.r3.4Dg0002856, AVESA.00001b.r3.6Ag0002497, AVESA.00001b.r3.2Cg0000264
  Homologues of OsFBX395 - F-box domain containing protein (LOC_OS11G03680.1) = any of AVESA.00001b.r3.5Ag0000549, AVESA.00001b.r3.5Dg0000155, AVESA.00001b.r3.4Cg0003216
Next: step 3

Step 3: Dihydropteroate synthase
ABENZ + 2-amino-4-hydroxy-6-hydroxymethyl-7,8-dihydropteridine diphosphate => 7,8-dihydropteroate + PPi
Takes place in: cytosol
Catalysed by: dihydropteroate synthase, dihydropteroate synthase activity (EC 2.5.1.15)
Where:
  ABENZ = 4-aminobenzoic acid
  7,8-dihydropteroate = 7,8-dihydropteroic acid
  dihydropteroate synthase = any of Homologues of folic acid synthesis protein (LOC_OS07G42632.1), Homologues of vacuolar protein-sorting protein bro1 (LOC_OS10G35250.1)
  Homologues of vacuolar protein-sorting protein bro1 (LOC_OS10G35250.1) = any of AVESA.00001b.r3.1Cg0001229, AVESA.00001b.r3.1Ag0000624, AVESA.00001b.r3.1Dg0000595

Step 4: dihydrofolate reductase
DHF + NADPH + H+ => NADP+ + THF
Takes place in: cytosol
Catalysed by: Homologues of bifunctional dihydrofolate reductase-thymidylate synthase (LOC_OS11G29390.1), dihydrofolate reductase activity (EC 1.5.1.3)
Where:
  DHF = dihydrofolate(2-)
  THF = (6S)-5,6,7,8-tetrahydrofolate(2-)
  Homologues of bifunctional dihydrofolate reductase-thymidylate synthase (LOC_OS11G29390.1) = any of AVESA.00001b.r3.7Ag0000275, AVESA.00001b.r3.3Dg0002491, AVESA.00001b.r3.1Dg0002563, AVESA.00001b.r3.7Cg0003072, AVESA.00001b.r3.4Dg0000792, AVESA.00001b.r3.4Ag0000445
Leads on, in another pathway, to: folylpolyglutamate synthetase (in Folate polyglutamylation I); tetrahydrofolate synthase (in Tetrahydrofolate biosynthesis II); Glycine hydroxymethyltransferase (in Glycine biosynthesis I); Glycine hydroxymethyltransferase II (in Folate polyglutamylation I)

Step 5: phosphoribosylglycinamide formyltransferase
10-formyl-THF + PRGA => N-Formyl-GAR + THF
Takes place in: cytosol
Catalysed by: Homologues of formyl transferase (LOC_OS05G18790.1), phosphoribosylglycinamide formyltransferase activity (EC 2.1.2.2)
Where:
  10-formyl-THF = 10-formyltetrahydrofolate(2-)
  PRGA = N(1)-(5-phospho-beta-D-ribosyl)glycinamide(1-)
  N-Formyl-GAR = N(2)-formyl-N(1)-(5-phospho-beta-D-ribosyl)glycinamide(2-)
  Homologues of formyl transferase (LOC_OS05G18790.1) = any of AVESA.00001b.r3.5Cg0000316, AVESA.00001b.r3.1Ag0001642, AVESA.00001b.r3.1Dg0001679, AVESA.00001b.r3.7Dg0000601

Genes (21): AVESA.00001b.r3.1Ag0000624, AVESA.00001b.r3.1Ag0001642, AVESA.00001b.r3.1Cg0001229, AVESA.00001b.r3.1Dg0000595, AVESA.00001b.r3.1Dg0001679, AVESA.00001b.r3.1Dg0002563, AVESA.00001b.r3.2Cg0000264, AVESA.00001b.r3.3Dg0002491, AVESA.00001b.r3.4Ag0000445, AVESA.00001b.r3.4Cg0003216, AVESA.00001b.r3.4Dg0000792, AVESA.00001b.r3.4Dg0002856, AVESA.00001b.r3.5Ag0000549, AVESA.00001b.r3.5Cg0000316, AVESA.00001b.r3.5Dg0000155, AVESA.00001b.r3.6Ag0002497, AVESA.00001b.r3.7Ag0000275, AVESA.00001b.r3.7Ag0000891, AVESA.00001b.r3.7Cg0003072, AVESA.00001b.r3.7Dg0000601, AVESA.00001b.r3.7Dg0000797